Organism: Davidia involucrata
Source: MapMan bin assignment (PLAZA 5.0)

Genes assigned to this bin (2):
- Dinv07847
- Dinv24886

MapMan bin: Protein biosynthesis > aminoacyl-tRNA synthetase activities > threonine-tRNA ligase
Identifier: 17.2.19
Parent bin: Protein biosynthesis > aminoacyl-tRNA synthetase activities
